Organism: Siminovitchia acidinfaciens. Proteins placed by automatic annotation (unreviewed entries).

Sub-pathway: sulfite from sulfate
Step 1 of 3: sulfate adenylyltransferase (EC 2.7.7.4). Genes: sat (D4T97_006000, A0A429Y4I9)
  sulfate + ATP + H(+) = adenosine 5'-phosphosulfate + diphosphate [RHEA:18133]
Step 2 of 3: adenylyl-sulfate kinase (EC 2.7.1.25). Genes: cysC (D4T97_005965, A0A429Y4G1)
  adenosine 5'-phosphosulfate + ATP = 3'-phosphoadenylyl sulfate + ADP + H(+) [RHEA:24152]

Pathway: hydrogen sulfide biosynthesis (sulfur metabolism) in Siminovitchia acidinfaciens.
